MapMan bin: Amino acid metabolism > biosynthesis > shikimate family > phenylalanine and tyrosine > arogenate dehydrogenase (ADH)
Species: Arabidopsis thaliana
Database: MapMan bin assignment (PLAZA 5.0)
Identifier: 4.1.5.2.3
Parent bin: Amino acid metabolism > biosynthesis > shikimate family > phenylalanine and tyrosine

Genes assigned to this bin (2):
- AT1G15710 (prephenate dehydrogenase family protein)
- AT5G34930 (arogenate dehydrogenase)
